Vesicle trafficking > endocytic trafficking > Retromer-mediated protein recycling > Retromer complex
Triticum dicoccoides, MapMan bin assignment (PLAZA 5.0)

Identifier: 22.4.2.1
Parent bin: Vesicle trafficking > endocytic trafficking > Retromer-mediated protein recycling
Child terms with annotated genes: Vesicle trafficking > endocytic trafficking > Retromer-mediated protein recycling > Retromer complex > component VPS35 (2); Vesicle trafficking > endocytic trafficking > Retromer-mediated protein recycling > Retromer complex > component VPS29 (2); Vesicle trafficking > endocytic trafficking > Retromer-mediated protein recycling > Retromer complex > component VPS26 (2)

Vesicle trafficking > endocytic trafficking > Retromer-mediated protein recycling > Retromer complex > component VPS35 (2):
- TRIDC5BG068870
- TRIDC5AG064310

Vesicle trafficking > endocytic trafficking > Retromer-mediated protein recycling > Retromer complex > component VPS29 (2):
LOC119316788, TRIDC6BG034280

Vesicle trafficking > endocytic trafficking > Retromer-mediated protein recycling > Retromer complex > component VPS26 (2):
TRIDC4BG025000, TRIDC4AG025970
